Integrated stress response (ISR) signaling pathway - Sinorhizobium prairiense
KEGG pathway spre04156
Organism: Sinorhizobium prairiense (Prokaryotes > Bacteria > Alphaproteobacteria > Sinorhizobium)
Genes are placed on KEGG's reference pathway by orthology. The organism may not use every step.
Only part of this genome's gene assignments is listed here.
Class: Cellular Processes > Cell growth and death

## Genes
* dnaK (N0Q91_17035): molecular chaperone DnaK [K04043]
* groL (N0Q91_00255): chaperonin GroEL [K04077; EC 5.6.1.7]
* groL (N0Q91_11965): chaperonin GroEL [K04077; EC 5.6.1.7]
* groL (N0Q91_13935): chaperonin GroEL [K04077; EC 5.6.1.7]
* groL (N0Q91_21410): chaperonin GroEL [K04077; EC 5.6.1.7]
* groL (N0Q91_30285): chaperonin GroEL [K04077; EC 5.6.1.7]
